Organism: Cucumis sativus
Source: PlantRegMap (part 1 of 2)
Method: promoter scan with the factor's binding motif, no further support

Genes with the motif in their promoter (2533):
Cucsa.001390 Cucsa.001830 Cucsa.002270 Cucsa.002590 Cucsa.002650 Cucsa.002880 Cucsa.002950 Cucsa.002960 Cucsa.002970 Cucsa.002990 Cucsa.003200 Cucsa.003910 Cucsa.004650 Cucsa.004680 Cucsa.005110 Cucsa.005200 Cucsa.005230 Cucsa.005270 Cucsa.005300 Cucsa.005460 Cucsa.006280 Cucsa.006340 Cucsa.006950 Cucsa.007160 Cucsa.007220
Cucsa.007260 Cucsa.007350 Cucsa.008280 Cucsa.008880 Cucsa.010610 Cucsa.010620 Cucsa.010970 Cucsa.011040 Cucsa.011200 Cucsa.011240 Cucsa.011310 Cucsa.011340 Cucsa.011380 Cucsa.011510 Cucsa.011800 Cucsa.011890 Cucsa.011960 Cucsa.011970 Cucsa.012050 Cucsa.012080 Cucsa.012200 Cucsa.012480 Cucsa.012670 Cucsa.012680 Cucsa.012910
Cucsa.013930 Cucsa.013950 Cucsa.014020 Cucsa.014060 Cucsa.016380 Cucsa.016480 Cucsa.016490 Cucsa.017390 Cucsa.017480 Cucsa.017850 Cucsa.017950 Cucsa.019330 Cucsa.019350 Cucsa.019640 Cucsa.019660 Cucsa.020750 Cucsa.020790 Cucsa.021680 Cucsa.022870 Cucsa.022950 Cucsa.022990 Cucsa.023660 Cucsa.023960 Cucsa.024010 Cucsa.024070
Cucsa.024120 Cucsa.025130 Cucsa.025190 Cucsa.025370 Cucsa.026480 Cucsa.026610 Cucsa.027410 Cucsa.027420 Cucsa.027620 Cucsa.029400 Cucsa.029450 Cucsa.029510 Cucsa.029900 Cucsa.029910 Cucsa.029920 Cucsa.029950 Cucsa.031210 Cucsa.031330 Cucsa.031390 Cucsa.031500 Cucsa.031560 Cucsa.031720 Cucsa.031730 Cucsa.031760 Cucsa.031790
Cucsa.031830 Cucsa.032050 Cucsa.032250 Cucsa.032270 Cucsa.032300 Cucsa.032340 Cucsa.032440 Cucsa.032500 Cucsa.032670 Cucsa.032770 Cucsa.032830 Cucsa.032840 Cucsa.033050 Cucsa.033140 Cucsa.033640 Cucsa.033670 Cucsa.033790 Cucsa.033870 Cucsa.034380 Cucsa.034400 Cucsa.034500 Cucsa.034730 Cucsa.034800 Cucsa.034840 Cucsa.035240
Cucsa.036180 Cucsa.036190 Cucsa.036400 Cucsa.037090 Cucsa.037120 Cucsa.038040 Cucsa.038070 Cucsa.038560 Cucsa.038880 Cucsa.039500 Cucsa.040350 Cucsa.041500 Cucsa.041520 Cucsa.041720 Cucsa.041740 Cucsa.041830 Cucsa.042080 Cucsa.042170 Cucsa.042300 Cucsa.042370 Cucsa.042460 Cucsa.042660 Cucsa.042820 Cucsa.042830 Cucsa.043090
Cucsa.043100 Cucsa.043110 Cucsa.043120 Cucsa.043130 Cucsa.043220 Cucsa.043280 Cucsa.043300 Cucsa.043330 Cucsa.043370 Cucsa.043410 Cucsa.043550 Cucsa.043590 Cucsa.043620 Cucsa.043670 Cucsa.043770 Cucsa.043940 Cucsa.043990 Cucsa.044080 Cucsa.044090 Cucsa.044250 Cucsa.044290 Cucsa.044470 Cucsa.044490 Cucsa.044660 Cucsa.044670
Cucsa.044820 Cucsa.044930 Cucsa.044990 Cucsa.045040 Cucsa.045060 Cucsa.045110 Cucsa.045160 Cucsa.045240 Cucsa.045270 Cucsa.045300 Cucsa.045310 Cucsa.045450 Cucsa.045460 Cucsa.045630 Cucsa.045650 Cucsa.045660 Cucsa.045700 Cucsa.045730 Cucsa.045880 Cucsa.045950 Cucsa.045970 Cucsa.046130 Cucsa.046260 Cucsa.046270 Cucsa.046290
Cucsa.046410 Cucsa.046430 Cucsa.046470 Cucsa.046580 Cucsa.046600 Cucsa.046610 Cucsa.046700 Cucsa.046850 Cucsa.046990 Cucsa.047020 Cucsa.047070 Cucsa.047120 Cucsa.047190 Cucsa.047260 Cucsa.047370 Cucsa.047550 Cucsa.047630 Cucsa.047640 Cucsa.047690 Cucsa.047800 Cucsa.047820 Cucsa.047910 Cucsa.047950 Cucsa.048050 Cucsa.048110
Cucsa.048350 Cucsa.048450 Cucsa.048720 Cucsa.048770 Cucsa.048780 Cucsa.048830 Cucsa.048840 Cucsa.049010 Cucsa.049040 Cucsa.049060 Cucsa.049300 Cucsa.049900 Cucsa.049920 Cucsa.049930 Cucsa.049950 Cucsa.049960 Cucsa.050000 Cucsa.050020 Cucsa.050040 Cucsa.050260 Cucsa.050460 Cucsa.050540 Cucsa.050820 Cucsa.051080 Cucsa.051120
Cucsa.052560 Cucsa.052660 Cucsa.052670 Cucsa.052750 Cucsa.053340 Cucsa.053440 Cucsa.053500 Cucsa.053560 Cucsa.053970 Cucsa.054190 Cucsa.054220 Cucsa.054230 Cucsa.054270 Cucsa.054490 Cucsa.054540 Cucsa.055870 Cucsa.055890 Cucsa.055910 Cucsa.055920 Cucsa.056160 Cucsa.056190 Cucsa.056280 Cucsa.057380 Cucsa.057660 Cucsa.057670
Cucsa.057820 Cucsa.057830 Cucsa.057870 Cucsa.058030 Cucsa.058040 Cucsa.058250 Cucsa.058290 Cucsa.058390 Cucsa.058430 Cucsa.058470 Cucsa.058480 Cucsa.058580 Cucsa.058730 Cucsa.058940 Cucsa.058950 Cucsa.059050 Cucsa.059080 Cucsa.059610 Cucsa.059770 Cucsa.059880 Cucsa.060050 Cucsa.060080 Cucsa.060530 Cucsa.060560 Cucsa.061580
Cucsa.061590 Cucsa.062050 Cucsa.062070 Cucsa.062320 Cucsa.063640 Cucsa.063730 Cucsa.065240 Cucsa.065330 Cucsa.065540 Cucsa.065770 Cucsa.065780 Cucsa.065790 Cucsa.065800 Cucsa.065850 Cucsa.065940 Cucsa.066020 Cucsa.066170 Cucsa.066430 Cucsa.066540 Cucsa.066550 Cucsa.066640 Cucsa.066750 Cucsa.066910 Cucsa.067020 Cucsa.067070
Cucsa.067270 Cucsa.067550 Cucsa.067590 Cucsa.067880 Cucsa.068360 Cucsa.069150 Cucsa.069210 Cucsa.069370 Cucsa.069380 Cucsa.069480 Cucsa.069730 Cucsa.070440 Cucsa.071060 Cucsa.072150 Cucsa.072610 Cucsa.072620 Cucsa.072640 Cucsa.072830 Cucsa.072960 Cucsa.073080 Cucsa.073120 Cucsa.073190 Cucsa.073370 Cucsa.073770 Cucsa.074230
Cucsa.074410 Cucsa.074600 Cucsa.074810 Cucsa.075420 Cucsa.075490 Cucsa.075580 Cucsa.075600 Cucsa.075610 Cucsa.075630 Cucsa.075690 Cucsa.075710 Cucsa.075760 Cucsa.075810 Cucsa.075830 Cucsa.075930 Cucsa.076030 Cucsa.076290 Cucsa.076370 Cucsa.076450 Cucsa.076990 Cucsa.077000 Cucsa.077070 Cucsa.077090 Cucsa.077180 Cucsa.077210
Cucsa.077230 Cucsa.077430 Cucsa.077470 Cucsa.077490 Cucsa.077600 Cucsa.077620 Cucsa.077640 Cucsa.077890 Cucsa.078040 Cucsa.078060 Cucsa.078170 Cucsa.078220 Cucsa.078260 Cucsa.078400 Cucsa.078410 Cucsa.078420 Cucsa.078520 Cucsa.078700 Cucsa.078770 Cucsa.078820 Cucsa.079010 Cucsa.079090 Cucsa.079120 Cucsa.079190 Cucsa.079200
Cucsa.079240 Cucsa.079350 Cucsa.079370 Cucsa.079380 Cucsa.079390 Cucsa.079440 Cucsa.079450 Cucsa.079530 Cucsa.079600 Cucsa.079620 Cucsa.079810 Cucsa.079870 Cucsa.079930 Cucsa.081180 Cucsa.081220 Cucsa.081300 Cucsa.082230 Cucsa.083180 Cucsa.083230 Cucsa.083250 Cucsa.083600 Cucsa.083640 Cucsa.083650 Cucsa.083710 Cucsa.083810
Cucsa.083870 Cucsa.083890 Cucsa.083940 Cucsa.084280 Cucsa.084470 Cucsa.084520 Cucsa.084550 Cucsa.084590 Cucsa.084650 Cucsa.084740 Cucsa.084780 Cucsa.084840 Cucsa.084920 Cucsa.085240 Cucsa.085720 Cucsa.086070 Cucsa.086390 Cucsa.086750 Cucsa.086760 Cucsa.086780 Cucsa.086900 Cucsa.086950 Cucsa.087590 Cucsa.087640 Cucsa.087680
Cucsa.087960 Cucsa.088150 Cucsa.088290 Cucsa.088350 Cucsa.088400 Cucsa.088540 Cucsa.088630 Cucsa.088640 Cucsa.088680 Cucsa.088700 Cucsa.088950 Cucsa.089050 Cucsa.089070 Cucsa.089180 Cucsa.089220 Cucsa.089290 Cucsa.089370 Cucsa.089730 Cucsa.089790 Cucsa.089980 Cucsa.090050 Cucsa.090080 Cucsa.090130 Cucsa.090150 Cucsa.090260
Cucsa.090330 Cucsa.090700 Cucsa.090710 Cucsa.090770 Cucsa.090790 Cucsa.090850 Cucsa.090930 Cucsa.090970 Cucsa.091070 Cucsa.091080 Cucsa.091370 Cucsa.091400 Cucsa.091540 Cucsa.091550 Cucsa.091660 Cucsa.091750 Cucsa.091790 Cucsa.091850 Cucsa.092110 Cucsa.092400 Cucsa.092410 Cucsa.092430 Cucsa.092450 Cucsa.092460 Cucsa.092520
Cucsa.092530 Cucsa.093670 Cucsa.093700 Cucsa.093770 Cucsa.093840 Cucsa.093880 Cucsa.093900 Cucsa.094100 Cucsa.094140 Cucsa.094360 Cucsa.094370 Cucsa.094440 Cucsa.094590 Cucsa.094600 Cucsa.094610 Cucsa.094640 Cucsa.094800 Cucsa.094920 Cucsa.094940 Cucsa.095070 Cucsa.095090 Cucsa.095110 Cucsa.095120 Cucsa.095140 Cucsa.095150
Cucsa.095250 Cucsa.095260 Cucsa.095300 Cucsa.095430 Cucsa.095490 Cucsa.095560 Cucsa.095600 Cucsa.095630 Cucsa.095640 Cucsa.095750 Cucsa.095780 Cucsa.095870 Cucsa.095890 Cucsa.095980 Cucsa.096010 Cucsa.096090 Cucsa.096180 Cucsa.096260 Cucsa.096280 Cucsa.096330 Cucsa.096430 Cucsa.096450 Cucsa.096520 Cucsa.096670 Cucsa.096780
Cucsa.096800 Cucsa.096810 Cucsa.096820 Cucsa.096930 Cucsa.096990 Cucsa.097040 Cucsa.097050 Cucsa.097090 Cucsa.097100 Cucsa.097200 Cucsa.097780 Cucsa.097930 Cucsa.098010 Cucsa.098090 Cucsa.098170 Cucsa.098190 Cucsa.098250 Cucsa.098260 Cucsa.098460 Cucsa.098490 Cucsa.098660 Cucsa.098780 Cucsa.099290 Cucsa.099540 Cucsa.099590
Cucsa.099600 Cucsa.099690 Cucsa.099730 Cucsa.099780 Cucsa.100060 Cucsa.100110 Cucsa.100220 Cucsa.100270 Cucsa.100350 Cucsa.100470 Cucsa.100480 Cucsa.100500 Cucsa.100830 Cucsa.100930 Cucsa.101000 Cucsa.101080 Cucsa.101150 Cucsa.101310 Cucsa.101370 Cucsa.101390 Cucsa.101490 Cucsa.101690 Cucsa.101720 Cucsa.101730 Cucsa.101740
Cucsa.101770 Cucsa.101790 Cucsa.101810 Cucsa.101880 Cucsa.101930 Cucsa.101990 Cucsa.102010 Cucsa.102120 Cucsa.102160 Cucsa.102270 Cucsa.102280 Cucsa.102300 Cucsa.102420 Cucsa.102430 Cucsa.102500 Cucsa.102540 Cucsa.102620 Cucsa.102800 Cucsa.102870 Cucsa.102960 Cucsa.103040 Cucsa.103050 Cucsa.103150 Cucsa.103320 Cucsa.103350
Cucsa.103370 Cucsa.103480 Cucsa.103540 Cucsa.103600 Cucsa.103650 Cucsa.104020 Cucsa.104120 Cucsa.104170 Cucsa.104190 Cucsa.104200 Cucsa.104330 Cucsa.104450 Cucsa.104620 Cucsa.104850 Cucsa.104960 Cucsa.105190 Cucsa.105210 Cucsa.105270 Cucsa.105300 Cucsa.105340 Cucsa.105370 Cucsa.105580 Cucsa.105680 Cucsa.105780 Cucsa.105790
Cucsa.105810 Cucsa.105880 Cucsa.105930 Cucsa.105950 Cucsa.106030 Cucsa.106050 Cucsa.106070 Cucsa.106370 Cucsa.106400 Cucsa.106490 Cucsa.106520 Cucsa.106640 Cucsa.106740 Cucsa.106820 Cucsa.106980 Cucsa.107060 Cucsa.107100 Cucsa.107110 Cucsa.107140 Cucsa.107180 Cucsa.107230 Cucsa.107380 Cucsa.107620 Cucsa.107800 Cucsa.107850
Cucsa.107960 Cucsa.107980 Cucsa.108060 Cucsa.108080 Cucsa.108110 Cucsa.108500 Cucsa.108580 Cucsa.108590 Cucsa.108600 Cucsa.108690 Cucsa.108810 Cucsa.109110 Cucsa.109130 Cucsa.109500.1 Cucsa.109520 Cucsa.109580 Cucsa.109640 Cucsa.109660 Cucsa.109680 Cucsa.111170 Cucsa.111710 Cucsa.111730 Cucsa.111790 Cucsa.111800 Cucsa.111910
Cucsa.112010 Cucsa.112150 Cucsa.112320 Cucsa.112480 Cucsa.112510 Cucsa.112540 Cucsa.112590 Cucsa.112920 Cucsa.113080 Cucsa.113320 Cucsa.113470 Cucsa.113540 Cucsa.113640 Cucsa.114160 Cucsa.114270 Cucsa.114320 Cucsa.114350 Cucsa.114420 Cucsa.114620 Cucsa.114650 Cucsa.114660 Cucsa.114790 Cucsa.114810 Cucsa.114820 Cucsa.114860
Cucsa.114900 Cucsa.114930 Cucsa.114940 Cucsa.115190 Cucsa.115480 Cucsa.115600 Cucsa.115630 Cucsa.115640 Cucsa.115670 Cucsa.115690 Cucsa.116100 Cucsa.116210 Cucsa.116280 Cucsa.116330 Cucsa.116360 Cucsa.116520 Cucsa.116550 Cucsa.116630 Cucsa.116640 Cucsa.116700 Cucsa.116760 Cucsa.116840 Cucsa.117140 Cucsa.117200 Cucsa.117230
Cucsa.117240 Cucsa.117310 Cucsa.117330 Cucsa.117360 Cucsa.117760 Cucsa.117820 Cucsa.117900 Cucsa.117910 Cucsa.117930 Cucsa.118230 Cucsa.118250 Cucsa.118420 Cucsa.118510 Cucsa.118530 Cucsa.118560 Cucsa.118680 Cucsa.118900 Cucsa.118950 Cucsa.118990 Cucsa.119020 Cucsa.119040 Cucsa.119100 Cucsa.119670 Cucsa.119700 Cucsa.119810
Cucsa.119980 Cucsa.120460 Cucsa.120560 Cucsa.120830 Cucsa.120840 Cucsa.120930 Cucsa.120980 Cucsa.121070 Cucsa.121080 Cucsa.121540 Cucsa.121580 Cucsa.121610 Cucsa.122010 Cucsa.122060 Cucsa.122080 Cucsa.122100 Cucsa.122400 Cucsa.122410 Cucsa.122850 Cucsa.122890 Cucsa.122900 Cucsa.122930 Cucsa.122940 Cucsa.123170 Cucsa.123200
Cucsa.123350 Cucsa.123510 Cucsa.123710 Cucsa.123950 Cucsa.123970 Cucsa.124020 Cucsa.124050 Cucsa.124100 Cucsa.124120 Cucsa.124220 Cucsa.124340 Cucsa.124370 Cucsa.124570 Cucsa.124770 Cucsa.124800 Cucsa.124840 Cucsa.124960 Cucsa.125000 Cucsa.125060 Cucsa.125420 Cucsa.126150 Cucsa.126260 Cucsa.126270 Cucsa.126370 Cucsa.126480
Cucsa.126660 Cucsa.126670 Cucsa.126700 Cucsa.126860 Cucsa.126880 Cucsa.126910 Cucsa.127380 Cucsa.127400 Cucsa.127530 Cucsa.127550 Cucsa.127860 Cucsa.127880 Cucsa.128220 Cucsa.128230 Cucsa.128390 Cucsa.128540 Cucsa.128560 Cucsa.128590 Cucsa.129000 Cucsa.129350 Cucsa.129510 Cucsa.129540 Cucsa.129570 Cucsa.129590 Cucsa.129630
Cucsa.129700 Cucsa.129730 Cucsa.129740 Cucsa.130030 Cucsa.130110 Cucsa.130220 Cucsa.130230 Cucsa.130250 Cucsa.130280 Cucsa.130380 Cucsa.130450 Cucsa.130520 Cucsa.130630 Cucsa.130650 Cucsa.130740 Cucsa.130760 Cucsa.130770 Cucsa.130790 Cucsa.130830 Cucsa.131890 Cucsa.132270 Cucsa.132280 Cucsa.132410 Cucsa.132470 Cucsa.132480
Cucsa.132650 Cucsa.132680 Cucsa.132690 Cucsa.132730 Cucsa.132830 Cucsa.132880 Cucsa.132890 Cucsa.133060 Cucsa.133170 Cucsa.133470 Cucsa.133480 Cucsa.133510 Cucsa.133650 Cucsa.134290 Cucsa.134380 Cucsa.134450 Cucsa.134540 Cucsa.134550 Cucsa.134600 Cucsa.134680 Cucsa.134790 Cucsa.134820 Cucsa.135100 Cucsa.135250 Cucsa.135390
Cucsa.135650 Cucsa.135840 Cucsa.136000 Cucsa.136110 Cucsa.136140 Cucsa.136160 Cucsa.136200 Cucsa.136220 Cucsa.136300 Cucsa.136350 Cucsa.136430 Cucsa.136480 Cucsa.136500 Cucsa.136570 Cucsa.136640 Cucsa.136670 Cucsa.136700 Cucsa.136770 Cucsa.136790 Cucsa.136800 Cucsa.136810 Cucsa.137040 Cucsa.137490 Cucsa.137550 Cucsa.137660
Cucsa.137700 Cucsa.137710 Cucsa.138370 Cucsa.138450 Cucsa.138460 Cucsa.138670 Cucsa.138740 Cucsa.138830 Cucsa.139080 Cucsa.139130 Cucsa.139150 Cucsa.139220 Cucsa.139410 Cucsa.139450 Cucsa.139730 Cucsa.140340 Cucsa.140600 Cucsa.140740 Cucsa.141700 Cucsa.141780 Cucsa.141980 Cucsa.142030 Cucsa.142040 Cucsa.142200 Cucsa.142400
Cucsa.142490 Cucsa.142720 Cucsa.142740 Cucsa.142760 Cucsa.143000 Cucsa.143050 Cucsa.143270 Cucsa.143480 Cucsa.143700 Cucsa.143890 Cucsa.144000 Cucsa.144050 Cucsa.144110 Cucsa.144160 Cucsa.144190 Cucsa.144290 Cucsa.144330 Cucsa.144360 Cucsa.144410 Cucsa.144430 Cucsa.145080 Cucsa.145320 Cucsa.146550 Cucsa.146610 Cucsa.146620
Cucsa.146870 Cucsa.146980 Cucsa.147040 Cucsa.147050 Cucsa.147580 Cucsa.147590 Cucsa.147760 Cucsa.147780 Cucsa.147790 Cucsa.147850 Cucsa.147920 Cucsa.147970 Cucsa.147980 Cucsa.148000 Cucsa.148020 Cucsa.148110 Cucsa.148120 Cucsa.148130 Cucsa.148180 Cucsa.148240 Cucsa.148280 Cucsa.148330 Cucsa.148580 Cucsa.148630 Cucsa.148640
Cucsa.148750 Cucsa.148760 Cucsa.148860 Cucsa.149200 Cucsa.149350 Cucsa.149450 Cucsa.149460 Cucsa.149490 Cucsa.149570 Cucsa.149580 Cucsa.149660 Cucsa.149700 Cucsa.149800 Cucsa.149870 Cucsa.149890 Cucsa.149900 Cucsa.149940 Cucsa.149980 Cucsa.150010 Cucsa.150080 Cucsa.150120 Cucsa.151320 Cucsa.151770 Cucsa.151820 Cucsa.151940
Cucsa.152080 Cucsa.153050 Cucsa.153060 Cucsa.153090 Cucsa.153130 Cucsa.153300 Cucsa.153310 Cucsa.153360 Cucsa.153400 Cucsa.154480 Cucsa.154980 Cucsa.155230 Cucsa.155270 Cucsa.155300 Cucsa.155400 Cucsa.155470 Cucsa.155480 Cucsa.156070 Cucsa.156300 Cucsa.156390 Cucsa.156880 Cucsa.157150 Cucsa.157230 Cucsa.157320 Cucsa.157370
Cucsa.157400 Cucsa.157410 Cucsa.157430 Cucsa.157530 Cucsa.157800 Cucsa.157850 Cucsa.157920 Cucsa.157930 Cucsa.158050 Cucsa.158140 Cucsa.158260 Cucsa.158550 Cucsa.158560 Cucsa.158690 Cucsa.159000 Cucsa.159660 Cucsa.159790 Cucsa.159800 Cucsa.159820 Cucsa.159960 Cucsa.160020 Cucsa.160080 Cucsa.160140 Cucsa.160180 Cucsa.160190
Cucsa.160200 Cucsa.160220 Cucsa.160310 Cucsa.160490 Cucsa.160530 Cucsa.160570 Cucsa.160610 Cucsa.160650 Cucsa.160670 Cucsa.160710 Cucsa.160720 Cucsa.160780 Cucsa.160850 Cucsa.160920 Cucsa.160930 Cucsa.160970 Cucsa.161010 Cucsa.161160 Cucsa.161190 Cucsa.161280 Cucsa.161340 Cucsa.161450 Cucsa.161490 Cucsa.161590 Cucsa.161600
Cucsa.161640 Cucsa.161730 Cucsa.161890 Cucsa.162080 Cucsa.162090 Cucsa.162100 Cucsa.162190 Cucsa.162270 Cucsa.162470 Cucsa.162520 Cucsa.162760 Cucsa.162780 Cucsa.162860 Cucsa.162990 Cucsa.163040 Cucsa.163050 Cucsa.163070 Cucsa.163120 Cucsa.163180 Cucsa.163200 Cucsa.163320 Cucsa.163540 Cucsa.163610 Cucsa.163640 Cucsa.163660
Cucsa.163800 Cucsa.164210 Cucsa.164270 Cucsa.164290 Cucsa.164380 Cucsa.164660 Cucsa.165010 Cucsa.165050 Cucsa.165060 Cucsa.165160 Cucsa.165190 Cucsa.165210 Cucsa.165240 Cucsa.165270 Cucsa.165380 Cucsa.165390 Cucsa.165680 Cucsa.165700 Cucsa.165770 Cucsa.165780 Cucsa.165870 Cucsa.166060 Cucsa.166080 Cucsa.166140 Cucsa.166150
Cucsa.166190 Cucsa.166730 Cucsa.166750 Cucsa.166900 Cucsa.166960 Cucsa.166970 Cucsa.166980 Cucsa.167010 Cucsa.167090 Cucsa.167130 Cucsa.167170 Cucsa.167180 Cucsa.167450 Cucsa.167590 Cucsa.167600 Cucsa.168270 Cucsa.168290 Cucsa.169030 Cucsa.169050 Cucsa.169080 Cucsa.169110 Cucsa.169250 Cucsa.169260 Cucsa.169270 Cucsa.169920
Cucsa.169980 Cucsa.170010 Cucsa.170050 Cucsa.170370 Cucsa.170720 Cucsa.171640 Cucsa.172080 Cucsa.172130 Cucsa.172200 Cucsa.172220 Cucsa.172250 Cucsa.172410 Cucsa.172680 Cucsa.172970 Cucsa.173580 Cucsa.174080 Cucsa.174100 Cucsa.174120 Cucsa.174360 Cucsa.174380 Cucsa.174500 Cucsa.174530 Cucsa.174580 Cucsa.174620 Cucsa.174650
Cucsa.174730 Cucsa.174740 Cucsa.174750 Cucsa.174780 Cucsa.174840 Cucsa.175250 Cucsa.175290 Cucsa.175320 Cucsa.175370 Cucsa.175420 Cucsa.175460 Cucsa.175500 Cucsa.175520 Cucsa.175550 Cucsa.175650 Cucsa.175780 Cucsa.175810 Cucsa.175840 Cucsa.175910 Cucsa.176170 Cucsa.176180 Cucsa.176230 Cucsa.176320 Cucsa.176360 Cucsa.176370
Cucsa.176380 Cucsa.176490 Cucsa.176680 Cucsa.176820 Cucsa.176870 Cucsa.177170 Cucsa.177190 Cucsa.177410 Cucsa.177480 Cucsa.177520 Cucsa.177560 Cucsa.177690 Cucsa.178130 Cucsa.178140 Cucsa.178180 Cucsa.178300 Cucsa.178390 Cucsa.178410 Cucsa.178650 Cucsa.178660 Cucsa.178750 Cucsa.178920 Cucsa.178970 Cucsa.179780 Cucsa.179990
Cucsa.180060 Cucsa.180120 Cucsa.180150 Cucsa.180200 Cucsa.180480 Cucsa.180550 Cucsa.180580 Cucsa.181060 Cucsa.181150 Cucsa.181720 Cucsa.181730 Cucsa.181760 Cucsa.181920 Cucsa.181980 Cucsa.182100 Cucsa.182130 Cucsa.182180 Cucsa.182640 Cucsa.183360 Cucsa.183440 Cucsa.184270 Cucsa.184340 Cucsa.184410 Cucsa.184660 Cucsa.184740

Regulon: Cucsa.129320 targets
